Organism: Avicennia marina
Source: MapMan bin assignment (PLAZA 5.0)

Assembly platform component TRA1 (1):
MSTRG.2713

Component ADA1 (9):
MSTRG.11214, MSTRG.16690, MSTRG.20209, MSTRG.22833, MSTRG.23687, MSTRG.2832, MSTRG.4655, MSTRG.5329, MSTRG.9386

Component SPT20/ADA5 (1):
MSTRG.22534

Component HAF/TAF1 (1):
MSTRG.16613

Component SPT3/TAF13 (1):
MSTRG.21673

MapMan bin: RNA biosynthesis > RNA polymerase II-dependent transcription > transcription co-activation > SAGA complex > SPT recruitment module
Identifier: 15.3.4.3.3
Parent bin: RNA biosynthesis > RNA polymerase II-dependent transcription > transcription co-activation > SAGA complex
Child terms with annotated genes: RNA biosynthesis > RNA polymerase II-dependent transcription > transcription co-activation > SAGA complex > SPT recruitment module > assembly platform component TRA1 (1); RNA biosynthesis > RNA polymerase II-dependent transcription > transcription co-activation > SAGA complex > SPT recruitment module > component ADA1 (9); RNA biosynthesis > RNA polymerase II-dependent transcription > transcription co-activation > SAGA complex > SPT recruitment module > component SPT20/ADA5 (1); RNA biosynthesis > RNA polymerase II-dependent transcription > transcription co-activation > SAGA complex > SPT recruitment module > component HAF/TAF1 (1); RNA biosynthesis > RNA polymerase II-dependent transcription > transcription co-activation > SAGA complex > SPT recruitment module > component SPT3/TAF13 (1)
